Photosynthesis > photophosphorylation > cyclic electron flow > PGR5-PGRL1 complex
Chara braunii, MapMan bin assignment (PLAZA 5.0)

Identifier: 1.1.6.1
Parent bin: Photosynthesis > photophosphorylation > cyclic electron flow
Child terms with annotated genes: Photosynthesis > photophosphorylation > cyclic electron flow > PGR5-PGRL1 complex > component PGR5 (1); Photosynthesis > photophosphorylation > cyclic electron flow > PGR5-PGRL1 complex > component PGRL1 (1)

Photosynthesis > photophosphorylation > cyclic electron flow > PGR5-PGRL1 complex > component PGR5 (1):
CBR_g31156

Photosynthesis > photophosphorylation > cyclic electron flow > PGR5-PGRL1 complex > component PGRL1 (1):
CBR_g23735
